PpGpp biosynthesis in Actinomadura rayongensis

Class: Purine metabolism. Proteins placed by automatic annotation (unreviewed entries).

Sub-pathway: ppGpp from GTP
Step 1 of 2: GTP diphosphokinase (EC 2.7.6.5). Genes: GQ466_26080 (A0A6I4WCY1)
  GTP + ATP = guanosine 3'-diphosphate 5'-triphosphate + AMP [RHEA:22088]
